Pathway: Sulfur relay system - Rhizobium laguerreae
KEGG pathway rlw04122
Organism: Rhizobium laguerreae (Prokaryotes > Bacteria > Alphaproteobacteria > Rhizobium)
Genes are placed on KEGG's reference pathway by orthology. The organism may not use every step.
Class: Genetic Information Processing > Folding, sorting and degradation

[Interactions and regulation (reference wiring, genes placed by orthology)]
Key: -> activation, -| inhibition, => induced expression, =| repressed expression, --- binding, -+- dissociation, ..> indirect effect, -/- lost interaction, ... state change.
RlegWSM1455_10660 [iscS] -> sseA
RlegWSM1455_10660 [iscS] -> RlegWSM1455_19660 [tusA]
moaD -> RlegWSM1455_06175 [MOCS2B]

[Genes]
RlegWSM1455_10660: cysteine desulfurase [K04487; EC 2.8.1.7]
sseA (RlegWSM1455_08035): 3-mercaptopyruvate sulfurtransferase [K01011; EC 2.8.1.1, 2.8.1.2]
RlegWSM1455_19660: sulfurtransferase TusA family protein [K04085; EC 2.8.1.-]
mnmA (RlegWSM1455_17625): tRNA 2-thiouridine(34) synthase MnmA [K00566; EC 2.8.1.13]
RlegWSM1455_06175: molybdenum cofactor biosynthesis protein MoaE [K03635; EC 2.8.1.12]
moaA (RlegWSM1455_11295): GTP 3',8-cyclase MoaA [K03639; EC 4.1.99.22]
moaD (RlegWSM1455_06180): molybdopterin converting factor subunit 1 [K03636]
moaC (RlegWSM1455_10210): cyclic pyranopterin monophosphate synthase MoaC [K03637; EC 4.6.1.17]
moaB (RlegWSM1455_02655): molybdenum cofactor biosynthesis protein B [K03638; EC 2.7.7.75]
